AGORA2 Bifidobacterium pseudocatenulatum ERR2221142: Alanine and aspartate metabolism
Organism: Bifidobacterium pseudocatenulatum ERR2221142
6 reactions and 6 genes.

- L-alanine <-> D-alanine in the cytosol. Alanine Racemase (EC 5.1.1.1), encoded by ERR2221142.contigs.RAST.CDS.1656. Rhea 20252; KEGG R00401; MetaNetX MNXR95693.
- 2 D-alanine + ATP -> ADP + D-Alanyl-D-alanine + H+ + phosphate in the cytosol. D-alanine--D-alanine ligase (EC 6.3.2.4), no gene assigned. MetaNetX MNXR614.
- L-aspartate + ATP + L-citrulline -> AMP + N(omega)-(L-Arginino)succinate + H+ + Diphosphate in the cytosol. Argininosuccinate Synthase (EC 6.3.4.5), encoded by ERR2221142.contigs.RAST.CDS.815. Rhea 10935; KEGG R01954; MetaNetX MNXR95949.
- N(omega)-(L-Arginino)succinate <-> L-arginine + Fumarate in the cytosol. Argininosuccinate Lyase (EC 4.3.2.1), encoded by ERR2221142.contigs.RAST.CDS.816. Rhea 24023; KEGG R01086; MetaNetX MNXR95948.
- L-aspartate + ATP + L-glutamine + H2O -> AMP + L-asparagine + L-glutamate + H+ + Diphosphate in the cytosol. Asparagine Synthase (Glutamine-Hydrolysing) (EC 6.3.5.4), no gene assigned. Rhea 12231; KEGG R00578; MetaNetX MNXR96059.
- 2-Oxoglutarate + L-aspartate <-> L-glutamate + Oxaloacetate in the cytosol. Aspartate Transaminase (EC 2.6.1.1), encoded by ERR2221142.contigs.RAST.CDS.1671 or ERR2221142.contigs.RAST.CDS.1346 or ERR2221142.contigs.RAST.CDS.1399. Rhea 21827; KEGG R00355; MetaNetX MNXR96079.